Molybdopterin biosynthesis in Thermococcus onnurineus NA1

Class: Cofactor biosynthesis. Proteins placed by automatic annotation (unreviewed entries).

Member: molybdopterin molybdotransferase (EC 2.10.1.1). Genes: TON_1091 (B6YWW6)
  adenylyl-molybdopterin + molybdate = Mo-molybdopterin + AMP + H(+) [RHEA:35047]
Member: GTP 3',8-cyclase (EC 4.1.99.22). Genes: moaA (TON_1410, B6YXT7)
  GTP + AH2 + S-adenosyl-L-methionine = (8S)-3',8-cyclo-7,8-dihydroguanosine 5'-triphosphate + 5'-deoxyadenosine + L-methionine + A + H(+) [RHEA:49576]
Other members. Genes: TON_1623 (B6YUC8), TON_0691 (B6YVA1)
